One subsystem of EMBL GEMs Holophaga foetida DSM 6591, a genome-scale metabolic model of Holophaga foetida DSM 6591: 3 reactions and 3 genes.
The model file names no subsystems; reactions are grouped by the subsystem or pathway that their identifiers have in BiGG, VMH, KEGG or MetaCyc, so a group may be only a fragment of its pathway.

- AMP + Inorganic triphosphate <-> ADP + Diphosphate in the cytosol. Adenylate kinase (Inorganic triphosphate) (EC 2.7.4.3), encoded by WP_005038065.1.
- ATP + Ammonium + UTP -> ADP + CTP + 2 H+ + Phosphate in the cytosol. CTP synthase  NH3 (EC 6.3.4.2), encoded by WP_005033441.1.
- H+ + H2O + 5-Methylcytosine <-> Ammonium + Thymine in the cytosol. 5-Methylcytosine aminohydrolase (EC 3.5.4.1), encoded by WP_005035581.1.

Genes: WP_005038065.1, WP_005033441.1, WP_005035581.1

Subsystem: Nucleotide Metabolism